A KEGG organism pathway
Organism: Paraburkholderia phenoliruptrix (Prokaryotes > Bacteria > Betaproteobacteria > Paraburkholderia)
Derived from the reference map by orthology, which does not show that the pathway is active here.

Genes:
BUPH_02807: DNA mismatch repair protein MutS [K03555]
BUPH_04352: DNA mismatch repair protein MutL [K03572]
BUPH_03148: DNA helicase II [K03657; EC 5.6.2.4]
BUPH_03021: DNA helicase II [K03657; EC 5.6.2.4]
BUPH_03374: exodeoxyribonuclease VII large subunit [K03601; EC 3.1.11.6]
BUPH_01517: exodeoxyribonuclease VII small subunit [K03602; EC 3.1.11.6]
BUPH_02858: single-stranded-DNA-specific exonuclease [K07462; EC 3.1.-.-]
BUPH_02450: single-strand DNA-binding protein [K03111]
BUPH_04974: single-strand DNA-binding protein [K03111]
BUPH_04223: single-strand DNA-binding protein [K03111]
BUPH_05224: DNA polymerase III subunit alpha [K02337; EC 2.7.7.7]
BUPH_03919: DNA polymerase III subunit beta [K02338; EC 2.7.7.7]
BUPH_02282: DNA polymerase III subunit gamma/tau [K02343; EC 2.7.7.7]
BUPH_03550: DNA polymerase III subunit delta [K02340; EC 2.7.7.7]
BUPH_02190: DNA polymerase III subunit delta' [K02341; EC 2.7.7.7]
BUPH_03275: DNA polymerase III subunit epsilon [K02342; EC 2.7.7.7]
BUPH_03087: DNA polymerase III subunit epsilon [K02342; EC 2.7.7.7]
BUPH_05440: DNA polymerase III subunit chi [K02339; EC 2.7.7.7]
BUPH_02741: DNA ligase (NAD+) [K01972; EC 6.5.1.2]

Name of this pathway: Mismatch repair - Paraburkholderia phenoliruptrix
KEGG pathway bpx03430
Class: Genetic Information Processing > Replication and repair

DNA mismatch repair (MMR) is a highly conserved biological pathway that plays a key role in maintaining genomic stability. MMR corrects DNA mismatches generated during DNA replication, thereby preventing mutations from becoming permanent in dividing cells. MMR also suppresses homologous recombination and was recently shown to play a role in DNA damage signaling. Defects in MMR are associated with genome-wide instability, predisposition to certain types of cancer including HNPCC, resistance to certain chemotherapeutic agents, and abnormalities in meiosis and sterility in mammalian systems. The Escherichia coli MMR pathway has been extensively studied and is well characterized. In E. coli, the mismatch-activated MutS-MutL-ATP complex licenses MutH to incise the nearest unmethylated GATC sequence. UvrD and an exonuclease generate a gap. This gap is filled by pol III and DNA ligase. The GATC sites are then methylated by Dam. Several human MMR proteins have been identified based on their homology to E. coli MMR proteins. These include human homologs of MutS and MutL. Although E. coli MutS and MutL proteins are homodimers, human MutS and MutL homologs are heterodimers. The role of hemimethylated dGATC sites as a signal for strand discrimination is not conserved from E. coli to human. Human MMR is presumed to be nick-directed in vivo, and is thought to discriminate daughter and template strands using a strand-specific nick.
